Glycogen biosynthesis in Suipraeoptans intestinalis

Class: Glycan biosynthesis. Proteins placed by automatic annotation (unreviewed entries).

Member: glucose-1-phosphate adenylyltransferase (EC 2.7.7.27). Genes: glgC (FYJ34_05880, A0A6N7UST3), glgC (FYJ34_07760, A0A6N7UT75)
  alpha-D-glucose 1-phosphate + ATP + H(+) = ADP-alpha-D-glucose + diphosphate [RHEA:12120]
Member: starch synthase (EC 2.4.1.21). Genes: glgA (FYJ34_01270, A0A6N7UXM7)
  [(1->4)-alpha-D-glucosyl](n) + ADP-alpha-D-glucose = [(1->4)-alpha-D-glucosyl](n+1) + ADP + H(+) [RHEA:18189]
Other members. Genes: glgB (FYJ34_07040, A0A6N7V2A5)
